Protoporphyrin-IX biosynthesis in Lodderomyces elongisporus NRRL YB-4239

Class: Porphyrin-containing compound metabolism. Proteins placed by automatic annotation (unreviewed entries).

Sub-pathway: 5-aminolevulinate from glycine
Step 1 of 1: 5-aminolevulinate synthase (EC 2.3.1.37). Genes: LELG_00121 (A5DRY5)
  succinyl-CoA + glycine + H(+) = 5-aminolevulinate + CO2 + CoA [RHEA:12921]

Sub-pathway: coproporphyrinogen-III from 5-aminolevulinate
Step 1 of 4: porphobilinogen synthase (EC 4.2.1.24). Genes: LELG_01310 (A5DVC4)
  2 5-aminolevulinate = porphobilinogen + 2 H2O + H(+) [RHEA:24064]
Step 4 of 4: uroporphyrinogen decarboxylase (EC 4.1.1.37). Genes: LELG_02616 (A5DZ29)
  uroporphyrinogen III + 4 H(+) = coproporphyrinogen III + 4 CO2 [RHEA:19865]
  uroporphyrinogen I + 4 H(+) = coproporphyrinogen I + 4 CO2 [RHEA:31239]

Sub-pathway: protoporphyrin-IX from protoporphyrinogen-IX
Step 1 of 1: protoporphyrinogen oxidase (EC 1.3.3.4). Genes: LELG_00372 (A5DSN6)
  protoporphyrinogen IX + 3 O2 = protoporphyrin IX + 3 H2O2 [RHEA:25576]

Not placed at a step:
Other members. Genes: LELG_02000 (A5DXB3), LELG_02491 (A5DYQ4), LELG_02626 (A5DZ39)
